Organism: Rattus norvegicus (translated from human by orthology)

Regulation collected from pathway and interaction resources:
1. Tp53 (Cellular tumor antigen p53) activates [this gene product] [SPIKE, Wang; PMID 18431400]
2. Tp53 (Cellular tumor antigen p53) regulates transcription of [this gene product] [DoRothEA-reviews, PAZAR, DoRothEA confidence A; PMID 18431400]
3. Binding partners, no direction known: A0A8I5Y5V8 [HuRI, IntAct; PMID 32296183]; A6JE40 [HINT, HuRI, IntAct; PMID 33961781, 32296183]; A6KAB6 [HINT, HuRI; PMID 33961781]; A6KJ16 [HINT, HuRI, IntAct; PMID 33961781, 32296183]; Sfxn3 [HINT, IntAct; PMID 33961781, 32296183]; Tmppe [HuRI, IntAct; PMID 32296183]

Target: Scn3b
Identifier: Q9JK00
Protein name: Sodium channel regulatory subunit beta-3